A KEGG organism pathway
Organism: Pan paniscus (bonobo) (Eukaryotes > Animals > Mammals > Primates)
The steps and any description are KEGG's general ones. This genome's genes are matched to them by orthology.

## Reaction sequence 1 (genes listed for only part of it)
1) 5-Phospho-alpha-D-ribose 1-diphosphate + L-Glutamine => 5-Phosphoribosylamine. 5-Phosphoribosylamine + Diphosphate + L-Glutamate <=> L-Glutamine + 5-Phospho-alpha-D-ribose 1-diphosphate + H2O (R01072, EC 2.4.2.14). Catalysed by amidophosphoribosyltransferase: PPAT (100992797).
2) 5-Phosphoribosylamine => 5'-Phosphoribosylglycinamide. ATP + 5-Phosphoribosylamine + Glycine <=> ADP + Orthophosphate + 5'-Phosphoribosylglycinamide (R04144, EC 6.3.4.13). Catalysed by phosphoribosylamine--glycine ligase / phosphoribosylglycinamide formyltransferase / phosphoribosylformylglycinamidine cyclo-ligase: GART (100991318).
3) 5'-Phosphoribosylglycinamide => 5'-Phosphoribosyl-N-formylglycinamide. 10-Formyltetrahydrofolate + 5'-Phosphoribosylglycinamide <=> Tetrahydrofolate + 5'-Phosphoribosyl-N-formylglycinamide (R04325, EC 2.1.2.2). Catalysed by phosphoribosylamine--glycine ligase / phosphoribosylglycinamide formyltransferase / phosphoribosylformylglycinamidine cyclo-ligase: GART.
4) 5'-Phosphoribosyl-N-formylglycinamide => 2-(Formamido)-N1-(5'-phosphoribosyl)acetamidine. ATP + 5'-Phosphoribosyl-N-formylglycinamide + L-Glutamine + H2O <=> ADP + Orthophosphate + 2-(Formamido)-N1-(5'-phosphoribosyl)acetamidine + L-Glutamate (R04463, EC 6.3.5.3). Catalysed by phosphoribosylformylglycinamidine synthase: PFAS (100975664).
5) 2-(Formamido)-N1-(5'-phosphoribosyl)acetamidine => Aminoimidazole ribotide. ATP + 2-(Formamido)-N1-(5'-phosphoribosyl)acetamidine <=> ADP + Orthophosphate + Aminoimidazole ribotide (R04208, EC 6.3.3.1). Catalysed by phosphoribosylamine--glycine ligase / phosphoribosylglycinamide formyltransferase / phosphoribosylformylglycinamidine cyclo-ligase: GART.
6) Aminoimidazole ribotide => 5-Carboxyamino-1-(5-phospho-D-ribosyl)imidazole. Reaction R07404. No gene is listed for this step.
7) 5-Carboxyamino-1-(5-phospho-D-ribosyl)imidazole <=> 1-(5-Phospho-D-ribosyl)-5-amino-4-imidazolecarboxylate. Reaction R07405. No gene is listed for this step.
  Alternative to steps 6-7: Aminoimidazole ribotide <=> 1-(5-Phospho-D-ribosyl)-5-amino-4-imidazolecarboxylate. 1-(5-Phospho-D-ribosyl)-5-amino-4-imidazolecarboxylate <=> Aminoimidazole ribotide + CO2 (R04209, EC 4.1.1.21). Catalysed by phosphoribosylaminoimidazole carboxylase / phosphoribosylaminoimidazole-succinocarboxamide synthase: PAICS (100993147).
8) 1-(5-Phospho-D-ribosyl)-5-amino-4-imidazolecarboxylate <=> 1-(5'-Phosphoribosyl)-5-amino-4-(N-succinocarboxamide)-imidazole. ATP + 1-(5-Phospho-D-ribosyl)-5-amino-4-imidazolecarboxylate + L-Aspartate <=> ADP + Orthophosphate + 1-(5'-Phosphoribosyl)-5-amino-4-(N-succinocarboxamide)-imidazole (R04591, EC 6.3.2.6). Catalysed by phosphoribosylaminoimidazole carboxylase / phosphoribosylaminoimidazole-succinocarboxamide synthase: PAICS.
9) 1-(5'-Phosphoribosyl)-5-amino-4-(N-succinocarboxamide)-imidazole <=> 1-(5'-Phosphoribosyl)-5-amino-4-imidazolecarboxamide. 1-(5'-Phosphoribosyl)-5-amino-4-(N-succinocarboxamide)-imidazole <=> Fumarate + 1-(5'-Phosphoribosyl)-5-amino-4-imidazolecarboxamide (R04559, EC 4.3.2.2). Catalysed by adenylosuccinate lyase: ADSL (100990640).
10) 1-(5'-Phosphoribosyl)-5-amino-4-imidazolecarboxamide => 1-(5'-Phosphoribosyl)-5-formamido-4-imidazolecarboxamide. 10-Formyltetrahydrofolate + 1-(5'-Phosphoribosyl)-5-amino-4-imidazolecarboxamide <=> Tetrahydrofolate + 1-(5'-Phosphoribosyl)-5-formamido-4-imidazolecarboxamide (R04560, EC 2.1.2.3). Catalysed by phosphoribosylaminoimidazolecarboxamide formyltransferase / IMP cyclohydrolase: ATIC (100993618).
11) 1-(5'-Phosphoribosyl)-5-formamido-4-imidazolecarboxamide <=> IMP. IMP + H2O <=> 1-(5'-Phosphoribosyl)-5-formamido-4-imidazolecarboxamide (R01127, EC 3.5.4.10). Catalysed by phosphoribosylaminoimidazolecarboxamide formyltransferase / IMP cyclohydrolase: ATIC.

## Reaction sequence 2
1) AMP => IMP. AMP + H2O <=> IMP + Ammonia (R00181, EC 3.5.4.6). Catalysed by AMP deaminase: AMPD2 (100967803), AMPD1 (100970920), AMPD3 (100985784).
2) IMP => Inosine. IMP + H2O <=> Inosine + Orthophosphate (R01126, EC 3.1.3.5). Catalysed by 5'-nucleotidase: NT5DC4 (100970454), NT5C1B (100980361), NT5M (100980918), NT5C (100988435), NT5C2 (100991555), NT5C1A (100993581); 5'-nucleotidase: NT5E (100985138).
3) From the substrate of step 1: AMP => Adenosine. AMP + H2O <=> Adenosine + Orthophosphate (R00183, EC 3.1.3.5). Catalysed by 5'-nucleotidase: NT5DC4, NT5C1B, NT5M, NT5C, NT5C2, NT5C1A; 5'-nucleotidase: NT5E.
4) Adenosine => Inosine. Adenosine + H2O <=> Inosine + Ammonia (R01560, EC 3.5.4.4). Catalysed by adenosine deaminase: ADA (100979765); purine-nucleoside/S-methyl-5'-thioadenosine phosphorylase / adenosine deaminase: LACC1 (100981800); adenosine deaminase CECR1: ADA2 (100992149).
5) Inosine <=> Hypoxanthine. Inosine + Orthophosphate <=> Hypoxanthine + alpha-D-Ribose 1-phosphate (R01863, EC 2.4.2.1). Catalysed by purine-nucleoside phosphorylase: PNP (100987523); purine-nucleoside/S-methyl-5'-thioadenosine phosphorylase / adenosine deaminase: LACC1.
6) Hypoxanthine => Xanthine. Hypoxanthine + NAD+ + H2O <=> Xanthine + NADH + H+ (R01768, EC 1.17.1.4). Catalysed by xanthine dehydrogenase/oxidase: XDH (100986628). Alternatively: Hypoxanthine + Oxygen + H2O <=> Xanthine + Hydrogen peroxide (R01769, EC 1.17.3.2). Catalysed by xanthine dehydrogenase/oxidase: XDH.
7) Xanthine => Urate. Xanthine + NAD+ + H2O <=> Urate + NADH + H+ (R02103, EC 1.17.1.4). Catalysed by xanthine dehydrogenase/oxidase: XDH. Alternatively: Xanthine + H2O + Oxygen <=> Urate + Hydrogen peroxide (R02107, EC 1.17.3.2). Catalysed by xanthine dehydrogenase/oxidase: XDH.

## Reaction sequence 3
1) IMP => N6-(1,2-Dicarboxyethyl)-AMP. GTP + IMP + L-Aspartate <=> GDP + Orthophosphate + N6-(1,2-Dicarboxyethyl)-AMP (R01135, EC 6.3.4.4). Catalysed by adenylosuccinate synthase: ADSS2 (100994431), ADSS1 (129393888).
2) N6-(1,2-Dicarboxyethyl)-AMP => AMP. N6-(1,2-Dicarboxyethyl)-AMP <=> Fumarate + AMP (R01083, EC 4.3.2.2). Catalysed by adenylosuccinate lyase: ADSL.
3) AMP <=> ADP. ATP + AMP <=> 2 ADP (R00127, EC 2.7.4.3). Catalysed by adenylate kinase: AK4 (100973225), AK8 (100976145), 100981094, AK5 (100981802), AK2 (100984295), AK7 (100987341), AK1 (100995434); adenylate kinase: AK6 (100989284); adenylate/nucleoside-diphosphate kinase: AK9 (100968505). Alternatively: Nucleoside triphosphate + AMP <=> NDP + ADP (R00333, EC 2.7.4.10). Catalysed by nucleoside-triphosphate--adenylate kinase: AK3 (100978520).
4) ADP <=> ATP. ATP + NDP <=> ADP + Nucleoside triphosphate (R00331, EC 2.7.4.6). Catalysed by nucleoside-diphosphate kinase: NME2 (100979710), NME7 (100980228), NME6 (100983985), NME3 (100985482), NME4 (100989413), 100994033, NME1 (103785914), 129397988, 129398008; adenylate/nucleoside-diphosphate kinase: AK9.

## Reaction sequence 4
1) IMP => Xanthosine 5'-phosphate. IMP + NAD+ + H2O <=> Xanthosine 5'-phosphate + NADH + H+ (R01130, EC 1.1.1.205). Catalysed by IMP dehydrogenase: IMPDH2 (100971128), 100974881, 100976766, IMPDH1 (100982007).
2) Xanthosine 5'-phosphate => GMP. ATP + Xanthosine 5'-phosphate + Ammonia <=> AMP + Diphosphate + GMP (R01230, EC 6.3.5.2). Catalysed by GMP synthase (glutamine-hydrolysing): GMPS (100982670). Alternatively: ATP + Xanthosine 5'-phosphate + L-Glutamine + H2O <=> AMP + Diphosphate + GMP + L-Glutamate (R01231, EC 6.3.5.2). Catalysed by GMP synthase (glutamine-hydrolysing): GMPS.
3) GMP <=> GDP. ATP + GMP <=> ADP + GDP (R00332, EC 2.7.4.8). Catalysed by guanylate kinase: GUK1 (100972381).
4) GDP <=> GTP. ATP + GDP <=> ADP + GTP (R00330, EC 2.7.4.6). Catalysed by nucleoside-diphosphate kinase: NME2, NME7, NME6, NME3, NME4, 100994033, NME1, 129397988, 129398008; adenylate/nucleoside-diphosphate kinase: AK9.

## Reaction sequence 5
1) GMP => Guanosine. GMP + H2O <=> Guanosine + Orthophosphate (R01227, EC 3.1.3.5). Catalysed by 5'-nucleotidase: NT5DC4, NT5C1B, NT5M, NT5C, NT5C2, NT5C1A; 5'-nucleotidase: NT5E.
2) Guanosine <=> Guanine. Guanosine + Orthophosphate <=> Guanine + alpha-D-Ribose 1-phosphate (R02147, EC 2.4.2.1). Catalysed by purine-nucleoside phosphorylase: PNP; purine-nucleoside/S-methyl-5'-thioadenosine phosphorylase / adenosine deaminase: LACC1.
3) Guanine => Xanthine. Guanine + H2O <=> Xanthine + Ammonia (R01676, EC 3.5.4.3). Catalysed by guanine deaminase: GDA (100994542).
4) Xanthine => Urate. Reaction R02103 (XDH), as in step 7 of reaction sequence 2. Alternatively: Reaction R02107 (XDH), as in step 7 of reaction sequence 2.

## Reaction sequence 6
1) ADP => dADP. dADP + Thioredoxin disulfide + H2O <=> Thioredoxin + ADP (R02017, EC 1.17.4.1). Catalysed by ribonucleoside-diphosphate reductase subunit M1: RRM1 (100991648); ribonucleoside-diphosphate reductase subunit M2: RRM2B (100978164), RRM2 (100991344).
2) dADP <=> dATP. ATP + dADP <=> ADP + dATP (R01137, EC 2.7.4.6). Catalysed by nucleoside-diphosphate kinase: NME2, NME7, NME6, NME3, NME4, 100994033, NME1, 129397988, 129398008; adenylate/nucleoside-diphosphate kinase: AK9.
3) New starting compound: GDP => dGDP. dGDP + Thioredoxin disulfide + H2O <=> GDP + Thioredoxin (R02019, EC 1.17.4.1). Catalysed by ribonucleoside-diphosphate reductase subunit M1: RRM1; ribonucleoside-diphosphate reductase subunit M2: RRM2B, RRM2.
4) dGDP <=> dGTP. ATP + dGDP <=> ADP + dGTP (R01857, EC 2.7.4.6). Catalysed by nucleoside-diphosphate kinase: NME2, NME7, NME6, NME3, NME4, 100994033, NME1, 129397988, 129398008; adenylate/nucleoside-diphosphate kinase: AK9.
5) New starting compound: CDP => dCDP. dCDP + Thioredoxin disulfide + H2O <=> Thioredoxin + CDP (R02024, EC 1.17.4.1). Catalysed by ribonucleoside-diphosphate reductase subunit M1: RRM1; ribonucleoside-diphosphate reductase subunit M2: RRM2B, RRM2.
6) dCDP => dCTP. ATP + dCDP <=> ADP + dCTP (R02326, EC 2.7.4.6). Catalysed by nucleoside-diphosphate kinase: NME2, NME7, NME6, NME3, NME4, 100994033, NME1, 129397988, 129398008; adenylate/nucleoside-diphosphate kinase: AK9.
7) New starting compound: UDP => dUDP. dUDP + Thioredoxin disulfide + H2O <=> Thioredoxin + UDP (R02018, EC 1.17.4.1). Catalysed by ribonucleoside-diphosphate reductase subunit M1: RRM1; ribonucleoside-diphosphate reductase subunit M2: RRM2B, RRM2.
8) dUDP => dUTP. ATP + dUDP <=> ADP + dUTP (R02331, EC 2.7.4.6). Catalysed by nucleoside-diphosphate kinase: NME2, NME7, NME6, NME3, NME4, 100994033, NME1, 129397988, 129398008; adenylate/nucleoside-diphosphate kinase: AK9.

## Further reactions
  5-Hydroxy-2-oxo-4-ureido-2,5-dihydro-1H-imidazole-5-carboxylate => (S)-Allantoin. 5-Hydroxy-2-oxo-4-ureido-2,5-dihydro-1H-imidazole-5-carboxylate <=> (S)-Allantoin + CO2 (R06604, EC 4.1.1.97). Catalysed by 2-oxo-4-hydroxy-4-carboxy-5-ureidoimidazoline decarboxylase: URAD (117975524).
  Allantoate <=> Urea. Allantoate + H2O <=> (S)-Ureidoglycolate + Urea (R02422, EC 3.5.3.4). Catalysed by allantoicase: ALLC (100977618).
  D-Ribose 5-phosphate => 5-Phospho-alpha-D-ribose 1-diphosphate. ATP + D-Ribose 5-phosphate <=> AMP + 5-Phospho-alpha-D-ribose 1-diphosphate (R01049, EC 2.7.6.1). Catalysed by ribose-phosphate pyrophosphokinase: PRPS1 (100979842), PRPS2 (100985585), PRPS1L1 (100996146).
  1-(5'-Phosphoribosyl)-5-amino-4-imidazolecarboxamide <=> 5-Amino-4-imidazolecarboxyamide. 1-(5'-Phosphoribosyl)-5-amino-4-imidazolecarboxamide + Diphosphate <=> 5-Amino-4-imidazolecarboxyamide + 5-Phospho-alpha-D-ribose 1-diphosphate (R04378, EC 2.4.2.7). Catalysed by adenine phosphoribosyltransferase: APRT (100990412).
  Hypoxanthine => IMP. IMP + Diphosphate <=> Hypoxanthine + 5-Phospho-alpha-D-ribose 1-diphosphate (R01132, EC 2.4.2.8). Catalysed by hypoxanthine phosphoribosyltransferase: HPRT1 (100983625).
  Adenine <=> Deoxyadenosine. Deoxyadenosine + Orthophosphate <=> Adenine + 2-Deoxy-D-ribose 1-phosphate (R02557, EC 2.4.2.1). Catalysed by purine-nucleoside phosphorylase: PNP.
  Deoxyadenosine => dAMP. ATP + Deoxyadenosine <=> ADP + dAMP (R02089, EC 2.7.1.76). Catalysed by deoxycitidine/deoxyadenosine/deoxyguanosine kinase: DCK (100990892), 117974604.
  dAMP <=> dADP. ATP + dAMP <=> ADP + dADP (R01547, EC 2.7.4.3). Catalysed by adenylate kinase: AK4, AK8, 100981094, AK5, AK2, AK7, AK1; adenylate kinase: AK6; adenylate/nucleoside-diphosphate kinase: AK9.
  dAMP <=> Deoxyadenosine. dAMP + H2O <=> Deoxyadenosine + Orthophosphate (R02088, EC 3.1.3.5, 3.1.3.89). Catalysed by 5'-nucleotidase: NT5DC4, NT5C1B, NT5M, NT5C, NT5C2, NT5C1A; 5'-deoxynucleotidase: HDDC2 (100985846); 5'-nucleotidase: NT5E.
  Deoxyadenosine => Deoxyinosine. Deoxyadenosine + H2O <=> Deoxyinosine + Ammonia (R02556, EC 3.5.4.4). Catalysed by adenosine deaminase: ADA; adenosine deaminase CECR1: ADA2.
  Deoxyinosine <=> Hypoxanthine. Deoxyinosine + Orthophosphate <=> Hypoxanthine + 2-Deoxy-D-ribose 1-phosphate (R02748, EC 2.4.2.1). Catalysed by purine-nucleoside phosphorylase: PNP.
  Adenine => 8-Hydroxyadenine. Adenine + NAD+ + H2O <=> 8-Hydroxyadenine + NADH + H+ (R12987, EC 1.17.1.4). Catalysed by xanthine dehydrogenase/oxidase: XDH.
  8-Hydroxyadenine => 2,8-Dihydroxyadenine. 8-Hydroxyadenine + NAD+ + H2O <=> 2,8-Dihydroxyadenine + NADH + H+ (R12988, EC 1.17.1.4). Catalysed by xanthine dehydrogenase/oxidase: XDH.
  8-Hydroxyadenine => 2,8-Dihydroxyadenine. 8-Hydroxyadenine + H2O + Oxygen <=> 2,8-Dihydroxyadenine + Hydrogen peroxide (R12990, EC 1.17.3.2). Catalysed by xanthine dehydrogenase/oxidase: XDH.
  Adenine => 8-Hydroxyadenine. Adenine + H2O + Oxygen <=> 8-Hydroxyadenine + Hydrogen peroxide (R12989, EC 1.17.3.2). Catalysed by xanthine dehydrogenase/oxidase: XDH.
  AMP <=> Adenine. AMP + Diphosphate <=> Adenine + 5-Phospho-alpha-D-ribose 1-diphosphate (R00190, EC 2.4.2.7). Catalysed by adenine phosphoribosyltransferase: APRT.
  Adenosine <=> AMP. ATP + Adenosine <=> ADP + AMP (R00185, EC 2.7.1.20). Catalysed by adenosine kinase: ADK (100987429).
  Adenosine <=> Adenine. Adenosine + Orthophosphate <=> Adenine + alpha-D-Ribose 1-phosphate (R01561, EC 2.4.2.1). Catalysed by purine-nucleoside phosphorylase: PNP; purine-nucleoside/S-methyl-5'-thioadenosine phosphorylase / adenosine deaminase: LACC1.
  Xanthine => Xanthosine 5'-phosphate. Xanthosine 5'-phosphate + Diphosphate <=> Xanthine + 5-Phospho-alpha-D-ribose 1-diphosphate (R02142, EC 2.4.2.8). Catalysed by hypoxanthine phosphoribosyltransferase: HPRT1.
  Xanthosine 5'-phosphate => Xanthosine. Xanthosine 5'-phosphate + H2O <=> Xanthosine + Orthophosphate (R02719, EC 3.1.3.5). Catalysed by 5'-nucleotidase: NT5DC4, NT5C1B, NT5M, NT5C, NT5C2, NT5C1A; 5'-nucleotidase: NT5E.
  Xanthosine <=> Xanthine. Xanthosine + Orthophosphate <=> Xanthine + alpha-D-Ribose 1-phosphate (R02297, EC 2.4.2.1). Catalysed by purine-nucleoside phosphorylase: PNP.
  ADP => AMP. ADP + H2O <=> AMP + Orthophosphate (R00122, EC 3.6.1.5). Catalysed by apyrase: ENTPD1 (100971059), ENTPD3 (100983594), ENTPD8 (100995976).
  P1,P4-Bis(5'-adenosyl)tetraphosphate => ATP. P1,P4-Bis(5'-adenosyl)tetraphosphate + H2O <=> ATP + AMP (R00184, EC 3.6.1.17). Catalysed by bis(5'-nucleosidyl)-tetraphosphatase: NUDT2 (100971204).
  ATP => ADP. ATP + H2O <=> ADP + Orthophosphate (R00086, EC 3.6.1.15, 3.6.1.5, 3.6.1.-). Catalysed by adenosinetriphosphatase: ENTPD2 (100985560); apyrase: ENTPD1, ENTPD3, ENTPD8; nucleoside-triphosphatase: NTPCR (100970719).
  ATP => AMP. ATP + H2O <=> AMP + Diphosphate (R00087, EC 3.6.1.9). Catalysed by ectonucleotide pyrophosphatase/phosphodiesterase family member 1/3: ENPP3 (100973601), ENPP1 (100973949).
  ATP => 3',5'-Cyclic AMP. ATP <=> 3',5'-Cyclic AMP + Diphosphate (R00089, EC 4.6.1.1). Catalysed by adenylate cyclase 1: ADCY1 (100984585); adenylate cyclase 2: ADCY2 (100992014); adenylate cyclase 3: ADCY3 (100995134); adenylate cyclase 4: ADCY4 (100978200); adenylate cyclase 5: ADCY5 (100989177); adenylate cyclase 6: ADCY6 (100991116); adenylate cyclase 7: ADCY7 (100984225); adenylate cyclase 8: ADCY8 (100994715); adenylate cyclase 9: ADCY9 (100972356); adenylate cyclase 10: ADCY10 (100974597).
  3',5'-Cyclic AMP => AMP. 3',5'-Cyclic AMP + H2O <=> AMP (R00191, EC 3.1.4.17, 3.1.4.53). Catalysed by cAMP-specific phosphodiesterase 4: PDE4D (100971074), PDE4B (100976153), PDE4C (100978147), PDE4A (100995931); cGMP-inhibited 3',5'-cyclic phosphodiesterase B: PDE3B (100972602); dual 3',5'-cyclic-AMP and -GMP phosphodiesterase 11: 100982736; calcium/calmodulin-dependent 3',5'-cyclic nucleotide phosphodiesterase: PDE1A (100981582), PDE1C (100989825), PDE1B (100995565); cGMP-dependent 3',5'-cyclic phosphodiesterase: PDE2A (100989932); high affinity cAMP-specific 3',5'-cyclic phosphodiesterase 7: PDE7B (100988314), PDE7A (100993464); high affinity cAMP-specific and IBMX-insensitive 3',5'-cyclic phosphodiesterase 8: PDE8A (100972757), PDE8B (100973493); cAMP and cAMP-inhibited cGMP 3',5'-cyclic phosphodiesterase 10: PDE10A (100975452); cGMP-inhibited 3',5'-cyclic phosphodiesterase A: PDE3A (100991054).
  GMP => IMP. IMP + Ammonia + NADP+ <=> GMP + NADPH + H+ (R01134, EC 1.7.1.7). Catalysed by GMP reductase: GMPR2 (100974270), GMPR (100982339).
  Guanine => GMP. GMP + Diphosphate <=> Guanine + 5-Phospho-alpha-D-ribose 1-diphosphate (R01229, EC 2.4.2.8). Catalysed by hypoxanthine phosphoribosyltransferase: HPRT1.
  GDP => GMP. GDP + H2O <=> GMP + Orthophosphate (R00328, EC 3.6.1.5, 3.6.1.6). Catalysed by apyrase: ENTPD1, ENTPD3, ENTPD8; ectonucleoside triphosphate diphosphohydrolase 5/6: ENTPD5 (100975707), ENTPD6 (100985458), 129393052; soluble calcium-activated nucleotidase 1: CANT1 (100974659); ectonucleoside triphosphate diphosphohydrolase 4: ENTPD4 (100969324).
  dGTP => dGMP. dGTP + H2O <=> dGMP + Diphosphate (R01855, EC 3.6.1.-). Catalysed by XTP/dITP diphosphohydrolase: ITPA (100974676).
  dGMP <=> Deoxyguanosine. dGMP + H2O <=> Deoxyguanosine + Orthophosphate (R01968, EC 3.1.3.5, 3.1.3.89). Catalysed by 5'-nucleotidase: NT5DC4, NT5C1B, NT5M, NT5C, NT5C2, NT5C1A; 5'-deoxynucleotidase: HDDC2; 5'-nucleotidase: NT5E.
  Deoxyguanosine <=> dGMP. ATP + Deoxyguanosine <=> ADP + dGMP (R01967, EC 2.7.1.113). Catalysed by deoxycitidine/deoxyadenosine/deoxyguanosine kinase: DCK, 117974604; deoxyguanosine kinase: DGUOK (100968421).
  dGMP <=> dGDP. ATP + dGMP <=> ADP + dGDP (R02090, EC 2.7.4.8). Catalysed by guanylate kinase: GUK1.
  N6-Succino-2-amino-2'-deoxyadenylate => dZMP. N6-Succino-2-amino-2'-deoxyadenylate <=> dZMP + Fumarate (R12851, EC 4.3.2.2). Catalysed by adenylosuccinate lyase: ADSL.
  dZMP => dZDP. dZMP + ATP <=> dZDP + ADP (R12852, EC 2.7.4.8). Catalysed by guanylate kinase: GUK1.
  dZDP => dZTP. dZDP + ATP <=> dZTP + ADP (R12853, EC 2.7.4.6). Catalysed by nucleoside-diphosphate kinase: NME2, NME7, NME6, NME3, NME4, 100994033, NME1, 129397988, 129398008.
  Deoxyguanosine <=> Guanine. Deoxyguanosine + Orthophosphate <=> Guanine + 2-Deoxy-D-ribose 1-phosphate (R01969, EC 2.4.2.1). Catalysed by purine-nucleoside phosphorylase: PNP.
  GTP => GDP. GTP + H2O <=> GDP + Orthophosphate (R00335, EC 3.6.1.5). Catalysed by apyrase: ENTPD1, ENTPD3, ENTPD8.
  GTP => GMP. GTP + H2O <=> GMP + Diphosphate (R00426, EC 3.6.1.9). Catalysed by ectonucleotide pyrophosphatase/phosphodiesterase family member 1/3: ENPP3, ENPP1.
  Guanosine 3'-diphosphate 5'-triphosphate <=> Guanosine 3',5'-bis(diphosphate). Guanosine 3'-diphosphate 5'-triphosphate + H2O <=> Guanosine 3',5'-bis(diphosphate) + Orthophosphate (R03409, EC 3.6.1.11). Catalysed by exopolyphosphatase: PRUNE1 (100970437).
  Guanosine 3',5'-bis(diphosphate) <=> GDP. Guanosine 3',5'-bis(diphosphate) + H2O <=> GDP + Diphosphate (R00336, EC 3.1.7.2). Catalysed by guanosine-3',5'-bis(diphosphate) 3'-pyrophosphohydrolase: HDDC3 (100976950).
  GTP => 3',5'-Cyclic GMP. GTP <=> 3',5'-Cyclic GMP + Diphosphate (R00434, EC 4.6.1.1, 4.6.1.2). Catalysed by adenylate cyclase 1: ADCY1; adenylate cyclase 2: ADCY2; adenylate cyclase 3: ADCY3; adenylate cyclase 4: ADCY4; adenylate cyclase 5: ADCY5; adenylate cyclase 6: ADCY6; adenylate cyclase 7: ADCY7; adenylate cyclase 8: ADCY8; adenylate cyclase 9: ADCY9; adenylate cyclase 10: ADCY10; guanylate cyclase soluble subunit alpha: GUCY1A1 (100985928), GUCY1A2 (100987635); guanylate cyclase soluble subunit beta: 100980358, GUCY1B1 (100984704); heat-stable enterotoxin receptor: GUCY2C (100975209); guanylate cyclase 2D/E: GUCY2D (100976525); guanylate cyclase 2F: GUCY2F (100984343); atrial natriuretic peptide receptor 1: NPR1 (100983770); atrial natriuretic peptide receptor 2: NPR2 (100991030); guanylate cyclase 2G: 100978077.
  3',5'-Cyclic GMP => GMP. 3',5'-Cyclic GMP + H2O <=> GMP (R01234, EC 3.1.4.17, 3.1.4.35). Catalysed by rod cGMP-specific 3',5'-cyclic phosphodiesterase subunit alpha: PDE6A (100977317); cGMP-inhibited 3',5'-cyclic phosphodiesterase B: PDE3B; dual 3',5'-cyclic-AMP and -GMP phosphodiesterase 11: 100982736; calcium/calmodulin-dependent 3',5'-cyclic nucleotide phosphodiesterase: PDE1A, PDE1C, PDE1B; rod cGMP-specific 3',5'-cyclic phosphodiesterase subunit beta: PDE6B (129397549); cone cGMP-specific 3',5'-cyclic phosphodiesterase subunit alpha': PDE6C (100991111); retinal rod rhodopsin-sensitive cGMP 3',5'-cyclic phosphodiesterase subunit delta: PDE6D (100990177); retinal rod rhodopsin-sensitive cGMP 3',5'-cyclic phosphodiesterase subunit gamma: PDE6G (100968456); retinal cone rhodopsin-sensitive cGMP 3',5'-cyclic phosphodiesterase subunit gamma: PDE6H (100979826); high affinity cGMP-specific 3',5'-cyclic phosphodiesterase 9: PDE9A (100976834); cGMP-specific 3',5'-cyclic phosphodiesterase: PDE5A (100991956); cGMP-dependent 3',5'-cyclic phosphodiesterase: PDE2A; cAMP and cAMP-inhibited cGMP 3',5'-cyclic phosphodiesterase 10: PDE10A; cGMP-inhibited 3',5'-cyclic phosphodiesterase A: PDE3A.
  GTP => P1,P4-Bis(5'-guanosyl) tetraphosphate. P1,P4-Bis(5'-guanosyl) tetraphosphate + H2O <=> GTP + GMP (R01232, EC 3.6.1.17). Catalysed by bis(5'-nucleosidyl)-tetraphosphatase: NUDT2.
  P1,P3-Bis(5'-adenosyl) triphosphate => ADP. P1,P3-Bis(5'-adenosyl) triphosphate + H2O <=> ADP + AMP (R00187, EC 3.6.1.29). Catalysed by bis(5'-adenosyl)-triphosphatase: FHIT (100985630); ectonucleotide pyrophosphatase/phosphodiesterase family member 4: ENPP4 (100969396).
  ITP => IDP. ITP + H2O <=> IDP + Orthophosphate (R00719, EC 3.6.1.5). Catalysed by apyrase: ENTPD1, ENTPD3, ENTPD8.
  IDP <=> ITP. ATP + IDP <=> ADP + ITP (R00722, EC 2.7.4.6). Catalysed by nucleoside-diphosphate kinase: NME2, NME7, NME6, NME3, NME4, 100994033, NME1, 129397988, 129398008; adenylate/nucleoside-diphosphate kinase: AK9.
  ITP => IMP. ITP + H2O <=> IMP + Diphosphate (R00720, EC 3.6.1.66). Catalysed by XTP/dITP diphosphohydrolase: ITPA.
  IDP => IMP. IDP + H2O <=> IMP + Orthophosphate (R00961, EC 3.6.1.5, 3.6.1.6, 3.6.1.64). Catalysed by apyrase: ENTPD1, ENTPD3, ENTPD8; ectonucleoside triphosphate diphosphohydrolase 5/6: ENTPD5, ENTPD6, 129393052; soluble calcium-activated nucleotidase 1: CANT1; ectonucleoside triphosphate diphosphohydrolase 4: ENTPD4; U8 snoRNA-decapping enzyme: NUDT16 (100972453).
  ADP-ribose => D-Ribose 5-phosphate. ADP-ribose + H2O <=> AMP + D-Ribose 5-phosphate (R01054, EC 3.6.1.13, 3.6.1.53). Catalysed by manganese-dependent ADP-ribose/CDP-alcohol diphosphatase: ADPRM (100989248); ADP-ribose diphosphatase / 8-oxo-dGDP phosphatase / ADP-D-ribose pyrophosphorylase: NUDT5 (100977876); ADP-ribose diphosphatase: NUDT9 (100989900).
  alpha-D-Ribose 1-phosphate <=> D-Ribose 5-phosphate (R01057, EC 5.4.2.2, 5.4.2.7). Catalysed by phosphoglucomutase: PGM1 (100977295); phosphoglucomutase / phosphopentomutase: PGM2 (100993927).
  P1,P4-Bis(5'-xanthosyl) tetraphosphate => XTP. P1,P4-Bis(5'-xanthosyl) tetraphosphate + H2O <=> XTP + Xanthosine 5'-phosphate (R02805, EC 3.6.1.17). Catalysed by bis(5'-nucleosidyl)-tetraphosphatase: NUDT2.
  XTP => Xanthosine 5'-phosphate. XTP + H2O <=> Xanthosine 5'-phosphate + Diphosphate (R02720, EC 3.6.1.66). Catalysed by XTP/dITP diphosphohydrolase: ITPA.
  dIDP <=> dITP. ATP + dIDP <=> ADP + dITP (R03530, EC 2.7.4.6). Catalysed by nucleoside-diphosphate kinase: NME2, NME7, NME6, NME3, NME4, 100994033, NME1, 129397988, 129398008; adenylate/nucleoside-diphosphate kinase: AK9.
  dITP => 2'-Deoxyinosine 5'-phosphate. dITP + H2O <=> 2'-Deoxyinosine 5'-phosphate + Diphosphate (R03531, EC 3.6.1.66). Catalysed by XTP/dITP diphosphohydrolase: ITPA.
  dIDP => 2'-Deoxyinosine 5'-phosphate. dIDP + H2O <=> 2'-Deoxyinosine 5'-phosphate + Orthophosphate (R10235, EC 3.6.1.64). Catalysed by U8 snoRNA-decapping enzyme: NUDT16.
  Sulfate => Adenylyl sulfate. ATP + Sulfate <=> Diphosphate + Adenylyl sulfate (R00529, EC 2.7.7.4). Catalysed by 3'-phosphoadenosine 5'-phosphosulfate synthase: PAPSS2 (100981609), PAPSS1 (100993205).
  Adenylyl sulfate => 3'-Phosphoadenylyl sulfate. ATP + Adenylyl sulfate <=> ADP + 3'-Phosphoadenylyl sulfate (R00509, EC 2.7.1.25). Catalysed by 3'-phosphoadenosine 5'-phosphosulfate synthase: PAPSS2, PAPSS1.

The pathway described above: Purine metabolism - Pan paniscus (bonobo)
KEGG pathway pps00230
Class: Metabolism > Nucleotide metabolism

## Modules complete in this genome
  De novo purine biosynthesis, PRPP + glutamine => IMP (M00048)
  Adenine ribonucleotide biosynthesis, IMP => ADP,ATP (M00049)
  Guanine ribonucleotide biosynthesis, IMP => GDP,GTP (M00050)
  Deoxyribonucleotide biosynthesis, ADP/GDP/CDP/UDP => dATP/dGTP/dCTP/dUTP (M00053)
  PRPP biosynthesis, ribose-5P => PRPP (M00005)
  Guanine ribonucleotide degradation, GMP => Urate (M00959)
  Adenine ribonucleotide degradation, AMP => Urate (M00958)
